Organism: Mus musculus (translated from human by orthology)
Evidence: text mining, prediction, high-throughput screens or automatic expansion of pathway diagrams; not curated as such by hand

Text-mined or predicted regulation:
- Transcription factors without a cited paper, each regulates transcription of [this gene product]: Bmal1, Cbx2, Clock, Erg, Nanog, Nme2, Pou5f1, Twist1, Znf143 [ReMap, DoRothEA confidence D]; Cebpa, Ctcf, Egr1, Esr1, Fos, Foxa1, Gata3, Hnf4a, Mitf, Stat1, Tal1, Tfap2c [PAZAR, DoRothEA confidence D]; Sox2 [ARACNe-GTEx, PAZAR, ReMap, DoRothEA confidence B]

Target: Znf536
Identifier: Q8K083
Protein name: Zinc finger protein 536